# Vesicle trafficking > post-Golgi trafficking > target membrane fusion > membrane fusion complexes > non-SNARE-type phytolongin

Organism: Arabidopsis thaliana
Source: MapMan bin assignment (PLAZA 5.0)

Genes assigned to this bin (4):
- AT1G33475 (SNARE-like superfamily protein)
- AT4G10170 (SNARE-like superfamily protein)
- AT4G27840 (SNARE-like superfamily protein)
- AT5G52990 (SNARE-like superfamily protein)

Identifier: 22.3.5.1.6
Parent bin: Vesicle trafficking > post-Golgi trafficking > target membrane fusion > membrane fusion complexes
